Organism: Ochrobactrum soli. Proteins placed by automatic annotation (unreviewed entries).

Member: acyl phosphate:glycerol-3-phosphate acyltransferase (EC 2.3.1.275). Genes: plsY (HKX02_19375, A0A849KUB2)
  an acyl phosphate + sn-glycerol 3-phosphate = a 1-acyl-sn-glycero-3-phosphate + phosphate [RHEA:34075]
Member: phosphate acyltransferase (EC 2.3.1.274). Genes: plsX (HKX02_07905, A0A2P9HLW8)
  a fatty acyl-[ACP] + phosphate = an acyl phosphate + holo-[ACP] [RHEA:42292]

Pathway: phospholipid metabolism (lipid metabolism) in Ochrobactrum soli.
